Tetrahydrofolate biosynthesis in Cryomorpha ignava

Class: Cofactor biosynthesis. Proteins placed by automatic annotation (unreviewed entries).

Sub-pathway: 2-amino-4-hydroxy-6-hydroxymethyl-7,8-dihydropteridine diphosphate from 7,8-dihydroneopterin triphosphate
Step 3 of 4: dihydroneopterin aldolase (EC 4.1.2.25). Genes: folB (G3O08_01215, A0A7K3WM77)
  7,8-dihydroneopterin = 6-hydroxymethyl-7,8-dihydropterin + glycolaldehyde [RHEA:10540]

Sub-pathway: 5,6,7,8-tetrahydrofolate from 7,8-dihydrofolate
Step 1 of 1: dihydrofolate reductase (EC 1.5.1.3). Genes: G3O08_10855 (A0A7K3WR43)
  (6S)-5,6,7,8-tetrahydrofolate + NADP(+) = 7,8-dihydrofolate + NADPH + H(+) [RHEA:15009]

Not placed at a step:
Other members. Genes: folK (G3O08_10960, A0A7K3WQR9)
